Organism: Temnothorax longispinosus. Proteins placed by automatic annotation (unreviewed entries).

Member: protein xylosyltransferase (EC 2.4.2.26). Genes: DBV15_10886 (A0A4S2KUJ6)
  L-seryl-[protein] + UDP-alpha-D-xylose = 3-O-(beta-D-xylosyl)-L-seryl-[protein] + UDP + H(+) [RHEA:50192]
Other members. Genes: DBV15_10086 (A0A4S2KD07)

Pathway: heparan sulfate biosynthesis (glycan metabolism) in Temnothorax longispinosus.
